Enzyme classification > EC_1 oxidoreductases > EC_1.17 oxidoreductase acting on CH or CH2 group
Olea europaea, MapMan bin assignment (PLAZA 5.0)

Identifier: 50.1.16
Parent bin: Enzyme classification > EC_1 oxidoreductases

Genes assigned to this bin (3):
- Oeu062918.1
- Oeu028348.1
- Oeu054928.5
